Cell cycle organisation > mitosis and meiosis > chromosome segregation > kinetochore proteins > NDC80 outer kinetochore complex > component MUN/SPC24
Trochodendron aralioides, MapMan bin assignment (PLAZA 5.0)

Identifier: 13.3.2.3.2.4
Parent bin: Cell cycle organisation > mitosis and meiosis > chromosome segregation > kinetochore proteins > NDC80 outer kinetochore complex

Genes assigned to this bin (2):
- TAR209G0008
- TAR623G1256
